EMBL GEMs Natronincola peptidivorans DSM 18979: Murein Biosynthesis
Organism: Natronincola peptidivorans DSM 18979
9 reactions and 4 genes.
The model file names no subsystems; reactions are grouped by the subsystem or pathway that their identifiers have in BiGG, VMH, KEGG or MetaCyc, so a group may be only a fragment of its pathway.

1. N-Acetylneuraminate pyruvate-lyase (ACNPLYS), EC 2.5.1.56
   N-Acetyl-D-mannosamine + H2O + Phosphoenolpyruvate => N-Acetylneuraminate + Phosphate  (cytosol)
   Genes: WP_090439386.1

2. Murein D,D-carboxypeptidase (murein5p3p) (periplasm) (MDDCP5pp), EC 3.4.16.4
   H2O + Two linked disacharide pentapeptide and tripeptide murein units (uncrosslinked, middle of chain) => D-Alanine + Two linked disacharide tetrapeptide and tripeptide murein units (uncrosslinked, middle of chain)  (periplasm)
   Genes: WP_090438663.1

3. Murein polymerizing transglycosylase (MPTG)
   2 Undecaprenyl-diphospho-N-acetylmuramoyl-(N-acetylglucosamine)-L-ala-D-glu-meso-2,6-diaminopimeloyl-D-ala-D-ala [cytosol] => 2 H+ [cytosol] + 2 Undecaprenyl diphosphate [cytosol] + Two linked disacharide pentapeptide murein units (uncrosslinked, middle of chain) [periplasm]
   Genes: WP_090437716.1

4. Murein crosslinking transpeptidase 1A:(A2pm->D-ala) (periplasm) (MCTP1App)
   Two linked disacharide pentapeptide murein units (uncrosslinked, middle of chain) => D-Alanine + Two disacharide linked murein units, pentapeptide crosslinked tetrapeptide (A2pm->D-ala) (middle of chain)  (periplasm)
   Genes: WP_090438739.1

5. Murein D,D-carboxypeptidase (murein5px4p) (periplasm) (MDDCP1pp), EC 3.4.16.4
   H2O + Two disacharide linked murein units, pentapeptide crosslinked tetrapeptide (A2pm->D-ala) (middle of chain) => D-Alanine + Two disacharide linked murein units, tetrapeptide corsslinked tetrapeptide (A2pm->D-ala) (middle of chain)  (periplasm)
   Genes: WP_090438663.1

6. Murein crosslinking transpeptidase 1B:(A2pm->A2pm) (periplasm) (MCTP1Bpp)
   Two linked disacharide pentapeptide murein units (uncrosslinked, middle of chain) => D-Alanyl-D-alanine + Two disacharide linked murein units, pentapeptide corsslinked tripeptide (A2pm->A2pm) (middle of chain)  (periplasm)
   Genes: WP_090438739.1

7. Murein L,D-carboxypeptidase (murein5px3p) (periplasm) (MLDCP3App), EC 3.4.17.13
   H2O + Two disacharide linked murein units, pentapeptide corsslinked tripeptide (A2pm->A2pm) (middle of chain) => D-Alanyl-D-alanine + Two disacharide linked murein units, tripeptide crosslinked tripeptide (A2pm->A2pm) (middle of chain)  (periplasm)

8. Murein D,D-carboxypeptidase (murein5p5p) (periplasm) (MDDCP3pp), EC 3.4.16.4
   H2O + Two linked disacharide pentapeptide murein units (uncrosslinked, middle of chain) => D-Alanine + Two linked disacharide pentapeptide and tetrapeptide murein units (uncrosslinked, middle of chain)  (periplasm)
   Genes: WP_090438663.1

9. Murein D,D-carboxypeptidase (murein5p4p) (periplasm) (MDDCP4pp), EC 3.4.16.4
   H2O + Two linked disacharide pentapeptide and tetrapeptide murein units (uncrosslinked, middle of chain) => D-Alanine + Two linked disacharide tetrapeptide murein units (uncrosslinked, middle of chain)  (periplasm)
   Genes: WP_090438663.1

Genes: WP_090439386.1, WP_090438739.1, WP_090438663.1, WP_090437716.1